ascorbate glutathione cycle

Organism: Zea mays
Source: MaizeCyc Gramene table (computationally predicted pathway/genome database)

Steps:
1. dehydroascorbate + 2 glutathione => L-ascorbate + glutathione disulfide (EC 1.8.5.1; 1.8.5.1-RXN)
   enzyme: Glutathione dehydrogenase (ascorbate), encoded by GBWI-61403, GBWI-56305, GBWI-56304, GBWI-62615
   follows step 4
2. 2 L-ascorbate + hydrogen peroxide + 2 H+ => 2 monodehydroascorbate radical + 2 H2O (EC 1.11.1.11; RXN-3521)
   enzyme: Peroxidase, encoded by GBWI-63942, GBWI-58149, GBWI-50058, GBWI-53459, GBWI-80343, GBWI-85613, GBWI-48671, GBWI-83344, GBWI-81473, GBWI-49785, GBWI-80627, GBWI-72355
   follows step 3
3. H+ + 2 monodehydroascorbate radical + NADPH => 2 L-ascorbate + NADP+ + 2 H+ (EC 1.6.5; RXN-3522)
   enzyme: Monodehydroascorbate reductase (NADH), encoded by GBWI-69949, GBWI-85649, GBWI-68088, GBWI-80456, GBWI-52693, GBWI-85648, GBWI-69908, GBWI-80086
4. 2 monodehydroascorbate radical => L-ascorbate + dehydroascorbate + 2 H+ (RXN-3523; spontaneous)
   follows step 2

Genes (24): GBWI-61403, GBWI-56305, GBWI-56304, GBWI-62615, GBWI-63942, GBWI-58149, GBWI-50058, GBWI-53459, GBWI-80343, GBWI-85613, GBWI-48671, GBWI-83344, GBWI-81473, GBWI-49785, GBWI-80627, GBWI-72355, GBWI-69949, GBWI-85649, GBWI-68088, GBWI-80456, GBWI-52693, GBWI-85648, GBWI-69908, GBWI-80086

Identifier: PWY-2261
Synonyms: hydrogen peroxide detoxification
Pathway class: Reactive Oxygen Species Degradation
Evidence in the reference record: computational

Summary (from the reference record of this pathway):
Many metabolic processes, including respiration, photosynthetic electron transport and oxidation of glycolate in photorespiration, generate active oxygen species such as singleton oxygen and hydrogen peroxide. The toxic singleton oxygen and hydrogen peroxide can damage membrane lipids and certain enzymes and thus interrupt the cell function. The ascorbate-glutathione cycle scavenges hydrogen peroxide. In this cycle, ascorbate and glutathione are not consumed. They transfer reducing power from NADPH and reduce hydrogen peroxide to H2O. Hydrogen peroxide is reduced to H2O by ascorbate peroxidase using ascorbate, which generates monodehydroascorbate. Monodehydroascorbate is a radical. It can be reduced to ascorbate by monodehydroascorbate reductase. If not reduced rapidly, monodehydroascorbate is disproportionated into ascorbate and dehydroascorbate. Dehydroascorbate is reduced to ascorbate by dehydroascorbate reductase using reduced glutathione as the reducing agent. Oxidized glutathione is in-turn reduced by glutathione reductase using NADPH. The ascorbate-glutathione cycle presents in at least four different subcellular locations including the cytosol, chloroplast, mitochondrion and peroxisome. Studies of the Arabidopsis enzymes of the pathway show that the same set of enzymes, including ascorbate peroxidase, monodehydroascorbate reductase and glutathione reductase, are dual targeted to chloroplast and mitochondrion[PMID 12954611].
